One subsystem of EMBL GEMs Mastigocoleus testarum BC008, a genome-scale metabolic model of Mastigocoleus testarum BC008: 3 reactions and 1 gene.
The model file names no subsystems; reactions are grouped by the subsystem or pathway that their identifiers have in BiGG, VMH, KEGG or MetaCyc, so a group may be only a fragment of its pathway.

1. Glucan hydrolysis by beta-1,4- and beta-1,3 glucosidase
   249 H2O + Beta-1,3/1,4-glucan (Barley, n=1500, Glc beta1->3,4 Glc) -> 250 Beta-1,3/1,4-glucan (Barley, n=6, Glc beta1->3,4 Glc)  (extracellular space)
   Genes: WP_058184015.1

2. Glucan hydrolysis by beta-1,4- and beta-1,3 glucosidase
   309 H2O + Beta-1,3/1,4-glucan (Barley, n=1500, Glc beta1->3,4 Glc) -> 180 Beta-1,3/1,4-glucan (Barley, n=4, Glc beta1->3,4 Glc) + 130 Beta-1,3/1,4-glucan (Barley, n=6, Glc beta1->3,4 Glc)  (extracellular space)
   Genes: WP_058184015.1

3. Glucan hydrolysis by beta-1,4- and beta-1,3 glucosidase
   374 H2O + Beta-1,3/1,4-glucan (Barley, n=1500, Glc beta1->3,4 Glc) -> 375 Beta-1,3/1,4-glucan (Barley, n=4, Glc beta1->3,4 Glc)  (extracellular space)
   Genes: WP_058184015.1

Subsystem: Glucan Metabolism